Fatty acid biosynthesis in Gelidibacter gilvus

Class: Lipid metabolism. Proteins placed by automatic annotation (unreviewed entries).

Member: beta-ketoacyl-[acyl-carrier-protein] synthase III (EC 2.3.1.180). Genes: fabH (ESZ48_01190, A0A4Q0XN76), fabH (ESZ48_09150, A0A4V1LMY7), fabH (ESZ48_06825, A0A4V1LN12)
  malonyl-[ACP] + acetyl-CoA + H(+) = 3-oxobutanoyl-[ACP] + CO2 + CoA [RHEA:12080]
Member: 3-oxoacyl-[acyl-carrier-protein] reductase (EC 1.1.1.100). Genes: fabG (ESZ48_05285, A0A4Q0XI54)
  a (3R)-hydroxyacyl-[ACP] + NADP(+) = a 3-oxoacyl-[ACP] + NADPH + H(+) [RHEA:17397]
Member: beta-ketoacyl-[acyl-carrier-protein] synthase I (EC 2.3.1.41); beta-ketoacyl-[acyl-carrier-protein] synthase II (EC 2.3.1.179). Genes: fabF (ESZ48_01000, A0A4Q0XJG7)
  a fatty acyl-[ACP] + malonyl-[ACP] + H(+) = a 3-oxoacyl-[ACP] + holo-[ACP] + CO2 [RHEA:22836]
  (9Z)-hexadecenoyl-[ACP] + malonyl-[ACP] + H(+) = 3-oxo-(11Z)-octadecenoyl-[ACP] + holo-[ACP] + CO2 [RHEA:55040]
Other members. Genes: acpP (ESZ48_01005, A0A4Q0XJG9), accB (ESZ48_01185, A0A4Q0XJJ4)
